Atrazine degradation - Metabacillus sp. B2-18
KEGG pathway mebz00791
Organism: Metabacillus sp. B2-18 (Prokaryotes > Bacteria > Bacilli > Metabacillus)
The steps and any description are KEGG's general ones. This genome's genes are matched to them by orthology.
Class: Metabolism > Xenobiotics biodegradation and metabolism

[Reactions]
- Urea => CO2. Urea + H2O <=> CO2 + 2 Ammonia (R00131, EC 3.5.1.5). Catalysed by urease subunit alpha: ureC (LPC09_16750); urease subunit beta: LPC09_16755; urease subunit gamma: LPC09_16760.
- Urea => Urea-1-carboxylate. ATP + Urea + HCO3- <=> ADP + Orthophosphate + Urea-1-carboxylate (R00774, EC 6.3.4.6). Catalysed by urea/guanidine carboxylase: uca (LPC09_06760).
- Urea-1-carboxylate => CO2. Urea-1-carboxylate + H2O <=> 2 CO2 + 2 Ammonia (R00005, EC 3.5.1.54). Catalysed by allophanate hydrolase: atzF (LPC09_06765).
- Urea => HCO3-. Urea + 2 H2O <=> HCO3- + 2 Ammonia (R13420, EC 3.5.1.5). Catalysed by urease subunit alpha: ureC; urease subunit beta: LPC09_16755; urease subunit gamma: LPC09_16760.
- ATP + Guanidine + HCO3- <=> ADP + Orthophosphate + Carboxyguanidine (R13626, EC 6.3.4.26). Catalysed by urea/guanidine carboxylase: uca.
- Carboxyguanidine + H2O <=> Urea-1-carboxylate + Ammonia (R13628, EC 3.5.1.140). Catalysed by carboxyguanidine deiminase: LPC09_06750; carboxyguanidine deiminase: LPC09_06755.
